Pathway: Pantothenate and CoA biosynthesis - Aeromonas salmonicida subsp. salmonicida A449
KEGG pathway asa00770
Organism: Aeromonas salmonicida subsp. salmonicida A449 (Prokaryotes > Bacteria > other Gammaproteobacteria > Aeromonas)
Projected from a reference pathway through KEGG orthologs, so not all of it need apply to this organism.
Class: Metabolism > Metabolism of cofactors and vitamins

## Coenzyme A biosynthesis, pantothenate => CoA (module M00120, complete in this genome)
(1) Pantothenate => D-4'-Phosphopantothenate. ATP + Pantothenate <=> ADP + D-4'-Phosphopantothenate (R03018, EC 2.7.1.33). Catalysed by type I pantothenate kinase: coaA (ASA_0272).
(2) D-4'-Phosphopantothenate => (R)-4'-Phosphopantothenoyl-L-cysteine. CTP + D-4'-Phosphopantothenate + L-Cysteine <=> CMP + Diphosphate + (R)-4'-Phosphopantothenoyl-L-cysteine (R04231, EC 6.3.2.5). Catalysed by phosphopantothenoylcysteine decarboxylase / phosphopantothenate---cysteine ligase: coaBC (ASA_4230).
(3) (R)-4'-Phosphopantothenoyl-L-cysteine => Pantetheine 4'-phosphate. (R)-4'-Phosphopantothenoyl-L-cysteine <=> Pantetheine 4'-phosphate + CO2 (R03269, EC 4.1.1.36). Catalysed by phosphopantothenoylcysteine decarboxylase / phosphopantothenate---cysteine ligase: coaBC.
(4) Pantetheine 4'-phosphate <=> Dephospho-CoA. ATP + Pantetheine 4'-phosphate <=> Diphosphate + Dephospho-CoA (R03035, EC 2.7.7.3). Catalysed by pantetheine-phosphate adenylyltransferase: coaD (ASA_4223).
(5) Dephospho-CoA => CoA. ATP + Dephospho-CoA <=> ADP + CoA (R00130, EC 2.7.1.24). Catalysed by dephospho-CoA kinase: coaE (ASA_0410).

## Pantothenate biosynthesis, valine/L-aspartate => pantothenate (module M00119, partly present)
(1) L-Valine <=> 3-Methyl-2-oxobutanoic acid. L-Valine + 2-Oxoglutarate <=> 3-Methyl-2-oxobutanoic acid + L-Glutamate (R01214, EC 2.6.1.42). Catalysed by branched-chain amino acid aminotransferase: ilvE (ASA_0121).
(2) 3-Methyl-2-oxobutanoic acid => 2-Dehydropantoate. 5,10-Methylenetetrahydrofolate + 3-Methyl-2-oxobutanoic acid + H2O <=> Tetrahydrofolate + 2-Dehydropantoate (R01226, EC 2.1.2.11). Catalysed by 3-methyl-2-oxobutanoate hydroxymethyltransferase: panB (ASA_0779).
(3) 2-Dehydropantoate <=> (R)-Pantoate. (R)-Pantoate + NADP+ <=> 2-Dehydropantoate + NADPH + H+ (R02472, EC 1.1.1.169). Catalysed by 2-dehydropantoate 2-reductase: panE (ASA_3208).
(4) New starting compound: L-Aspartate => beta-Alanine. Reaction R00489. No gene is listed for this step.
(5) (R)-Pantoate + beta-Alanine => Pantothenate. ATP + (R)-Pantoate + beta-Alanine <=> AMP + Diphosphate + Pantothenate (R02473, EC 6.3.2.1). Catalysed by pantoate--beta-alanine ligase: panC (ASA_0778).

## Further reactions
- Pantetheine 4'-phosphate <=> Dephospho-CoA. Dephospho-CoA + H2O <=> Pantetheine 4'-phosphate + AMP (R03036, EC 3.6.1.9). Catalysed by nucleoside triphosphate diphosphatase: mazG (ASA_3477).
- CoA + Apo-[acyl-carrier protein] => Acyl-carrier protein + Adenosine 3',5'-bisphosphate. CoA + Apo-[acyl-carrier protein] <=> Adenosine 3',5'-bisphosphate + Acyl-carrier protein (R01625, EC 2.7.8.7, 2.7.8.-). Catalysed by enterobactin synthetase component D / holo-[acyl-carrier protein] synthase: entD (ASA_1846), ASA_2833; 4'-phosphopantetheinyl transferase: hetI (ASA_1296).
- Acyl-carrier protein => Pantetheine 4'-phosphate + Apo-[acyl-carrier protein]. Acyl-carrier protein + H2O <=> Pantetheine 4'-phosphate + Apo-[acyl-carrier protein] (R01623, EC 3.1.4.14). Catalysed by acyl carrier protein phosphodiesterase: ASA_2679.
- Pyruvate => (S)-2-Acetolactate. (S)-2-Acetolactate + CO2 <=> 2 Pyruvate (R00226, EC 2.2.1.6). Catalysed by acetolactate synthase I/II/III large subunit: ilvG (ASA_0119), ilvI (ASA_3404); acetolactate synthase I/III small subunit: ilvH (ASA_3403); acetolactate synthase II small subunit: ilvM (ASA_0120).
- (S)-2-Acetolactate => (R)-2,3-Dihydroxy-3-methylbutanoate. (R)-2,3-Dihydroxy-3-methylbutanoate + NADP+ <=> (S)-2-Acetolactate + NADPH + H+ (R04439, EC 1.1.1.86). Catalysed by ketol-acid reductoisomerase: ilvC (ASA_4236).
- (R)-2,3-Dihydroxy-3-methylbutanoate => 3-Methyl-2-oxobutanoic acid. (R)-2,3-Dihydroxy-3-methylbutanoate <=> 3-Methyl-2-oxobutanoic acid + H2O (R04441, EC 4.2.1.9). Catalysed by dihydroxy-acid dehydratase: ilvD (ASA_0122).
- Pantetheine => Pantetheine 4'-phosphate. ATP + Pantetheine <=> ADP + Pantetheine 4'-phosphate (R02971, EC 2.7.1.33). Catalysed by type I pantothenate kinase: coaA.
- N-((R)-Pantothenoyl)-L-cysteine => (R)-4'-Phosphopantothenoyl-L-cysteine. ATP + N-((R)-Pantothenoyl)-L-cysteine <=> ADP + (R)-4'-Phosphopantothenoyl-L-cysteine (R04391, EC 2.7.1.33). Catalysed by type I pantothenate kinase: coaA.

## Modules complete in this genome
- Valine/isoleucine biosynthesis, pyruvate => valine / 2-oxobutanoate => isoleucine (M00019)
- Coenzyme A biosynthesis, pantothenate => CoA (M00120)
